Organism: Eucalyptus grandis
Source: MapMan bin assignment (PLAZA 5.0)

Genes assigned to this bin (4):
- LOC104418709 (polyadenylate-binding protein 2)
- LOC104438776 (polyadenylate-binding protein 7)
- LOC104447874 (polyadenylate-binding protein 2)
- LOC104449933 (polyadenylate-binding protein 6)

MapMan bin: Protein biosynthesis > translation initiation > mRNA loading > mRNA poly-A-tail binding factor (PABP)
Identifier: 17.4.2.5
Parent bin: Protein biosynthesis > translation initiation > mRNA loading
